Organism: Quercus suber

Inferred computationally, by protein orthology, from the curated rice pathway; names of forms and residue numbers follow that pathway's proteins.

Steps, following the curated links (steps without a link are placed after those that make their inputs):

(1) Formation of GINS complex
Equation: Homologues of PSF1 + gene-CFP56_24982 + gene-CFP56_58362 + gene-CFP56_61539 => GINS complex
Compartment: nucleoplasm
Where:
  Homologues of PSF1 = any of gene-CFP56_22930, gene-CFP56_45792
  GINS complex = complex of Homologues of PSF1, gene-CFP56_24982, gene-CFP56_58362, gene-CFP56_61539
Next: step 2

(2) Recruitment of multiple proteins at replication fork
Equation: gene-CFP56_25392 + GINS complex + MCM2-7 + Replication Fork => Unwinding complex at replication fork
Compartment: nucleoplasm
Where:
  MCM2-7 = complex of gene-CFP56_60167, gene-CFP56_05701, gene-CFP56_47092, Ghost homologue of MCM5, gene-CFP56_78011, gene-CFP56_27866
  Unwinding complex at replication fork = complex of Replication Fork, gene-CFP56_25392, GINS complex, MCM2-7

(3) Synthesis of 6-10 nucelotide RNA primer at origin
Equation: DNA polymerase alpha:primase:POLE:origin complex + NTP => POLE + RNA primer:origin duplex:DNA polymerase alpha:primase complex
Compartment: nucleoplasm
Enzyme or catalyst: DNA polymerase alpha:primase:POLE:origin complex, DNA-directed RNA polymerase activity (EC 2.7.7.6)
Where:
  DNA polymerase alpha:primase:POLE:origin complex = complex of gene-CFP56_22826, Homologues of POLA2, gene-CFP56_48640, gene-CFP56_23368, 2 Ghost homologue of POLE1, Ghost homologue of POLE2, gene-CFP56_10672, origin of replication
  Homologues of POLA2 = any of gene-CFP56_78526, gene-CFP56_40705
  NTP = any of ATP, CTP, GTP, UTP
  POLE = complex of Ghost homologue of POLE1, gene-CFP56_10672
  RNA primer:origin duplex:DNA polymerase alpha:primase complex = complex of RNA primer, origin of replication, DNA polymerase alpha:primase
  DNA polymerase alpha:primase = complex of gene-CFP56_22826, Homologues of POLA2, gene-CFP56_48640, gene-CFP56_23368
Follows, from another pathway: Binding of DNA polymerase alpha:primase at origin
Next: step 4

(4) Synthesis of 20 nucelotide primer at origin
Equation: RNA primer:origin duplex:DNA polymerase alpha:primase complex + dATP + dCTP + dGTP + dTTP => RNA primer:origin duplex:DNA primer
Compartment: nucleoplasm
Enzyme or catalyst: DNA polymerase alpha:primase, DNA-directed DNA polymerase activity (EC 2.7.7.7)
Where:
  RNA primer:origin duplex:DNA primer = complex of DNA primer, RNA primer:origin duplex:DNA polymerase alpha:primase complex
Leads on, in another pathway, to: Binding of RFC

(5) MCM2-7 mediated fork unwinding
Equation: Replication Fork => Unwound Replication Fork
Compartment: nucleoplasm
Enzyme or catalyst: MCM2-7, helicase activity
Leads on, in another pathway, to: Leading strand synthesis; Lagging strand synthesis

Participating genes (17): gene-CFP56_05701, gene-CFP56_10672, gene-CFP56_22826, gene-CFP56_22930, gene-CFP56_23368, gene-CFP56_24982, gene-CFP56_25392, gene-CFP56_27866, gene-CFP56_40705, gene-CFP56_45792, gene-CFP56_47092, gene-CFP56_48640, gene-CFP56_58362, gene-CFP56_60167, gene-CFP56_61539, gene-CFP56_78011, gene-CFP56_78526

Pathway: DNA replication Initiation
Plant Reactome R-QSU-9675824; GO: DNA replication initiation (GO:0006270)

Part of: Synthesis of DNA